Organism: Umbelopsis isabellina. Proteins placed by automatic annotation (unreviewed entries).

Sub-pathway: L-serine from 3-phospho-D-glycerate
Step 2 of 3: phosphoserine transaminase (EC 2.6.1.52). Genes: INT43_006014 (A0A8H7UB10)
  O-phospho-L-serine + 2-oxoglutarate = 3-phosphooxypyruvate + L-glutamate [RHEA:14329]
  4-(phosphooxy)-L-threonine + 2-oxoglutarate = (R)-3-hydroxy-2-oxo-4-phosphooxybutanoate + L-glutamate [RHEA:16573]

Not placed at a step:
Other members. Genes: INT43_004027 (A0A8H7PUR5)

Pathway: L-serine biosynthesis (amino-acid biosynthesis) in Umbelopsis isabellina.
